RNA polymerase in Thermosulfurimonas marina SU872

Genome GCF_012317585.1 (Thermodesulfobacteriota); 7 of 16 orthologous groups present.

- RpoA, DNA-directed RNA polymerase, alpha subunit/40 kD subunit (COG0202): FVE67_RS02405 (WP_246167913.1, 326 aa)
- RpoB, DNA-directed RNA polymerase, beta subunit/140 kD subunit (COG0085): FVE67_RS02995 (WP_168719185.1, 1360 aa)
- RpoC, DNA-directed RNA polymerase, beta' subunit/160 kD subunit (COG0086): FVE67_RS02990 (WP_168719184.1, 1368 aa)
- RpoD, DNA-directed RNA polymerase, sigma subunit (sigma70/sigma32) (COG0568): FVE67_RS05340 (WP_168719608.1, 525 aa), FVE67_RS06390 (WP_168719798.1, 444 aa), FVE67_RS07245 (WP_168719947.1, 330 aa)
- RpoN, DNA-directed RNA polymerase specialized sigma subunit, sigma54 homolog (COG1508): FVE67_RS09170 (WP_168720286.1, 460 aa)
- RpoZ, DNA-directed RNA polymerase, subunit K/omega (COG1758): FVE67_RS07555 (WP_168720001.1, 87 aa)
- FliA, DNA-directed RNA polymerase specialized sigma subunit (COG1191): FVE67_RS01355 (WP_168720305.1, 248 aa)
Not found in this genome: RpoE (COG1595), RpoE (COG3343), RpoEps (COG5503), RpoF (COG1460), RPB5 (COG2012), RPB7 (COG1095), RPB9 (COG1594), RPB11 (COG1761), RPC10 (COG1996)
